Pathway: Sesquiterpenoid and triterpenoid biosynthesis - Metabacillus elymi
KEGG pathway meku00909
Organism: Metabacillus elymi (Prokaryotes > Bacteria > Bacilli > Metabacillus)
Projected from a reference pathway through KEGG orthologs, so not all of it need apply to this organism.
Class: Metabolism > Metabolism of terpenoids and polyketides

Sesquiterpenoids (C15 terpenoids) are a group of terpenoids consisting of three isoprene units. They are derive from farnesyl diphosphate (FPP) and can be cyclized to produce various skeletal structures. Sesquiterpenoid biosynthesis begins with the loss of diphosphate from FPP under the action of sesquiterpene synthesis enzymes, generating an allylic cation that is highly susceptible to intramolecular attacks. Cyclization of the farnesyl cation may take place onto either of the remaining double bonds with the result that 6-, 10-, or 11-membered rings may be formed. Many sesquiterpenoids have been isolated from plants, fungi, marine organisms, and Streptomyces species. This map shows a few examples of acyclic and cyclic sesquiterpenoids.

## Reactions
- trans,trans-Farnesyl diphosphate => Presqualene diphosphate. 2 trans,trans-Farnesyl diphosphate <=> Diphosphate + Presqualene diphosphate (R00702, EC 2.5.1.21). Catalysed by farnesyl-diphosphate farnesyltransferase: HUW50_23320.
- Presqualene diphosphate => Squalene. Presqualene diphosphate + NADPH + H+ <=> Diphosphate + Squalene + NADP+ (R02872, EC 2.5.1.21). Catalysed by farnesyl-diphosphate farnesyltransferase: HUW50_23320.
